MapMan bin: Protein modification > phosphorylation > TKL protein kinase superfamily > LRR-XIII protein kinase families > protein kinase (LRR-XIIIb)
Species: Asparagus officinalis
Database: MapMan bin assignment (PLAZA 5.0)
Identifier: 18.4.1.13.2
Parent bin: Protein modification > phosphorylation > TKL protein kinase superfamily > LRR-XIII protein kinase families

Genes assigned to this bin (2):
- evm.TU.AsparagusV1_03.1303.V1.1
- evm.TU.AsparagusV1_Unassigned.264.V1.1
